EMBL GEMs Paenibacillus fonticola DSM 21315: Pyrimidine catabolism
Organism: Paenibacillus fonticola DSM 21315
3 reactions and 2 genes.
The model file names no subsystems; reactions are grouped by the subsystem or pathway that their identifiers have in BiGG, VMH, KEGG or MetaCyc, so a group may be only a fragment of its pathway.

reaction | equation | compartment | EC | gene rule | PMID
DHPM1: Dihydropyrimidinase (5,6-dihydrouracil) | 5,6-dihydrouracil + H2O → H+ + N-Carbamoyl-beta-alanine | cytosol | 3.5.2.2 | WP_019635552.1 | -
UPPN: B-ureidopropionase | 2 H+ + H2O + N-Carbamoyl-beta-alanine → Beta-Alanine + CO2 + Ammonium | cytosol | 3.5.1.6 | WP_019635943.1 | -
DURAD: Dihydrouracil dehydrogenase (NADP) | 5,6-dihydrouracil + NADP+ ⇌ H+ + NADPH + Uracil | cytosol | 1.3.1.2 | - | -

Genes: WP_019635552.1, WP_019635943.1